# Tyrosine metabolism - Methylosinus sp. C49
KEGG pathway mecq00350
Organism: Methylosinus sp. C49 (Prokaryotes > Bacteria > Alphaproteobacteria > Methylosinus)
Derived from the reference map by orthology, which does not show that the pathway is active here.
Class: Metabolism > Amino acid metabolism

Tyrosine degradation, tyrosine => homogentisate (module M00044, partly present)
Step 1: L-Tyrosine <=> 3-(4-Hydroxyphenyl)pyruvate. L-Tyrosine + 2-Oxoglutarate <=> 3-(4-Hydroxyphenyl)pyruvate + L-Glutamate (R00734, EC 2.6.1.1, 2.6.1.9). Catalysed by aspartate aminotransferase: aatA3 (MSC49_22390); histidinol-phosphate aminotransferase: hisC (MSC49_28980).
Step 2: 3-(4-Hydroxyphenyl)pyruvate => Homogentisate. 3-(4-Hydroxyphenyl)pyruvate + Oxygen <=> Homogentisate + CO2 (R02521, EC 1.13.11.27). Catalysed by 4-hydroxyphenylpyruvate dioxygenase: MSC49_33330.
Step 3: Homogentisate => 4-Maleylacetoacetate. Homogentisate + Oxygen <=> 4-Maleylacetoacetate (R02519, EC 1.13.11.5). Catalysed by homogentisate 1,2-dioxygenase: hmgA (MSC49_33320).
Step 4: 4-Maleylacetoacetate <=> 4-Fumarylacetoacetate (R03181, EC 5.2.1.2). Catalysed by maleylacetoacetate isomerase: MSC49_33340.
Step 5: 4-Fumarylacetoacetate => Acetoacetate + Fumarate. Acetoacetate + Fumarate <=> 4-Fumarylacetoacetate + H2O (R01364, EC 3.7.1.2). Catalysed by fumarylacetoacetate (FAA) hydrolase: MSC49_33310.

Further reactions
* 3,4-Dihydroxy-L-phenylalanine => Dopamine. 3,4-Dihydroxy-L-phenylalanine <=> Dopamine + CO2 (R02080, EC 4.1.1.28). Catalysed by aromatic-L-amino-acid/L-tryptophan decarboxylase: MSC49_09560.
* L-Tyrosine <=> Phenol. L-Tyrosine + H2O <=> Phenol + Pyruvate + Ammonia (R00728, EC 4.1.99.2). Catalysed by tyrosine phenol-lyase: tnaA (MSC49_14560).
* L-Tyrosine => Tyramine. L-Tyrosine <=> Tyramine + CO2 (R00736, EC 4.1.1.28). Catalysed by aromatic-L-amino-acid/L-tryptophan decarboxylase: MSC49_09560.
* 3-Fumarylpyruvate => Pyruvate + Fumarate. 3-Fumarylpyruvate + H2O <=> Fumarate + Pyruvate (R01085, EC 3.7.1.20). Catalysed by fumarylpyruvate hydrolase: MSC49_08520.
* Succinate semialdehyde => Succinate. Succinate semialdehyde + NAD+ + H2O <=> Succinate + NADH + H+ (R00713, EC 1.2.1.16). Catalysed by succinate-semialdehyde dehydrogenase / glutarate-semialdehyde dehydrogenase: davD (MSC49_26020).
* Succinate semialdehyde => Succinate. Succinate semialdehyde + NADP+ + H2O <=> Succinate + NADPH + H+ (R00714, EC 1.2.1.16, 1.2.1.79). Catalysed by succinate-semialdehyde dehydrogenase / glutarate-semialdehyde dehydrogenase: davD.
* 3,4-Dihydroxyphenylethyleneglycol <=> 3,4-Dihydroxymandelaldehyde. 3,4-Dihydroxyphenylethyleneglycol + NAD+ <=> 3,4-Dihydroxymandelaldehyde + NADH + H+ (R04880, EC 1.1.1.1). Catalysed by alcohol dehydrogenase, propanol-preferring: MSC49_34170.
